# Homologous recombination - Companilactobacillus allii
KEGG pathway lalw03440
Organism: Companilactobacillus allii (Prokaryotes > Bacteria > Bacilli > Companilactobacillus)
Genes are placed on KEGG's reference pathway by orthology. The organism may not use every step.
Only part of this genome's gene assignments is listed here.
Class: Genetic Information Processing > Replication and repair

Genes:
BTM29_08190: DNA polymerase I [K02335; EC 2.7.7.7]
BTM29_10375: DNA polymerase III subunit alpha [K02337; EC 2.7.7.7]
BTM29_02980: single-stranded DNA-binding protein [K03111]
BTM29_03900: exonuclease sbcCD subunit D [K03547]
BTM29_00190: Holliday junction branch migration protein RuvA [K03550]
BTM29_09840: DNA helicase RecQ [K03654; EC 5.6.2.4]
BTM29_08550: ATP-dependent DNA helicase RecG [K03655; EC 5.6.2.4]
recU (BTM29_09745): recombination protein U [K03700]
polC (BTM29_08735): DNA polymerase III subunit alpha, Gram-positive type [K03763; EC 2.7.7.7]
